Virion - Hepatitis viruses - Drosophila yakuba
KEGG pathway dya03272
Organism: Drosophila yakuba (Eukaryotes > Animals > Insects > Diptera)
The steps and any description are KEGG's general ones. This genome's genes are matched to them by orthology.
Class: Genetic Information Processing > Information processing in viruses

Genes
- Dyak_GE10546: uncharacterized protein [K12200]
- Dyak_GE10657: uncharacterized protein [K06508]
- Dyak_GE12201: uncharacterized protein, isoform B [K04361; EC 2.7.10.1]
- Dyak_GE12810: uncharacterized protein [K13885]
- Dyak_GE12914: uncharacterized protein, isoform E [K06497]
- Dyak_GE12921: uncharacterized protein, isoform A [K06528]
- Dyak_GE13526: uncharacterized protein [K06497]
- Dyak_GE17698: uncharacterized protein [K12196]
- Dyak_GE18806: uncharacterized protein, isoform A [K06497]
- Dyak_GE19090: uncharacterized protein [K06497]
- Dyak_GE19091: uncharacterized protein [K06497]
- Dyak_GE19092: uncharacterized protein [K06497]
- Dyak_Tsp42Ee (Dyak_GE19093): Tsp42Ee [K06497]
- Dyak_GE19877: uncharacterized protein [K12183]
- Dyak_GE20468: uncharacterized protein, isoform B [K19476]
- Dyak_GE22026: uncharacterized protein, isoform B [K01278; EC 3.4.14.5]
- Dyak_Chmp1 (Dyak_GE22062): Chmp1 [K12197]
- Dyak_GE22409: uncharacterized protein [K15053]
- Dyak_GE22410: uncharacterized protein [K15053]
- Dyak_GE22521: uncharacterized protein [K12194]
- Dyak_Tsp42Ed (Dyak_GE24279): Tsp42Ed [K06497]
- Dyak_GE25657: uncharacterized protein [K01278; EC 3.4.14.5]
